Pathway: Protein export - Arsenicicoccus sp. oral taxon 190
KEGG pathway ars03060
Organism: Arsenicicoccus sp. oral taxon 190 (Prokaryotes > Bacteria > Actinomycetota > Arsenicicoccus)
Derived from the reference map by orthology, which does not show that the pathway is active here.
Class: Genetic Information Processing > Folding, sorting and degradation

[Genes]
- ADJ73_08170: preprotein translocase subunit SecY [K03076]
- ADJ73_07985: preprotein translocase subunit SecE [K03073]
- ADJ73_13140: preprotein translocase subunit SecG [K03075]
- ADJ73_11910: hypothetical protein [K03072]
- ADJ73_11915: preprotein translocase subunit SecF [K03074]
- ADJ73_05250: preprotein translocase subunit YidC [K03217]
- ADJ73_09100: preprotein translocase subunit SecA [K03070; EC 7.4.2.8]
- ADJ73_15000: signal recognition particle [K03106; EC 3.6.5.4]
- ADJ73_15025: cell division protein FtsY [K03110]
- ADJ73_12600: hypothetical protein [K03116]
- ADJ73_08695: hypothetical protein [K03117]
- ADJ73_12595: preprotein translocase subunit TatC [K03118]
- ADJ73_14910: hypothetical protein [K03100; EC 3.4.21.89]
- ADJ73_14915: hypothetical protein [K03100; EC 3.4.21.89]
- ADJ73_04935: hypothetical protein [K03101; EC 3.4.23.36]
- ADJ73_10720: hypothetical protein [K03101; EC 3.4.23.36]
- ADJ73_06950: hypothetical protein [K13280; EC 3.4.21.89]
